# Sulfur metabolism - Conexivisphaera calida
KEGG pathway ccai00920
Organism: Conexivisphaera calida (Prokaryotes > Archaea > Nitrososphaerota > Conexivisphaera)
Genes are placed on KEGG's reference pathway by orthology. The organism may not use every step.
Class: Metabolism > Energy metabolism

Sulfur is an essential element for life and the metabolism of organic sulfur compounds plays an important role in the global sulfur cycle. Sulfur occurs in various oxidation states ranging from +6 in sulfate to -2 in sulfide (H2S). Sulfate reduction can occur in both an energy consuming assimilatory pathway and an energy producing dissimilatory pathway. The assimilatory pathway, which is found in a wide range of organisms, produces reduced sulfur compounds for the biosynthesis of S-containing amino acids and does not lead to direct excretion of sulfide. In the dissimilatory pathway, which is restricted to obligatory anaerobic bacterial and archaeal lineages, sulfate (or sulfur) is the terminal electron acceptor of the respiratory chain producing large quantities of inorganic sulfide. Both pathways start from the activation of sulfate by reaction with ATP to form adenylyl sulfate (APS). In the assimilatory pathway APS is converted to 3'-phosphoadenylyl sulfate (PAPS) and then reduced to sulfite, and sulfite is further reduced to sulfide by the assimilatory sulfite reductase. In the dissimilatory pathway APS is directly reduced to sulfite, and sulfite is further reduced to sulfide by the dissimilatory sulfite reductase. The capacity for oxidation of sulfur is quite widespread among bacteria and archaea, comprising phototrophs and chemolithoautotrophs. The SOX (sulfur-oxidation) system is a well-known sulfur oxidation pathway and is found in both photosynthetic and non-photosynthetic sulfur-oxidizing bacteria. Green sulfur bacteria and purple sulfur bacteria carry out anoxygenic photosynthesis with reduced sulfur compounds such as sulfide and elemental sulfur, as well as thiosulfate (in some species with the SOX system), as the electron donor for photoautotrophic growth. In some chemolithoautotrophic sulfur oxidizers (such as Thiobacillus denitrificans), it has been suggested that dissimilatory sulfur reduction enzymes operate in the reverse direction, forming a sulfur oxidation pathway from sulfite to APS and then to sulfate.

Reactions:
  3'-Phosphoadenylyl sulfate => Sulfite. Thioredoxin + 3'-Phosphoadenylyl sulfate <=> Thioredoxin disulfide + Sulfite + Adenosine 3',5'-bisphosphate (R02021, EC 1.8.4.8). Catalysed by phosphoadenosine phosphosulfate reductase: NAS2_1304.
  O-Acetyl-L-serine + Hydrogen sulfide => L-Cysteine. O-Acetyl-L-serine + Hydrogen sulfide <=> L-Cysteine + Acetate (R00897, EC 2.5.1.47, 2.5.1.65). Catalysed by cysteine synthase / O-phosphoserine sulfhydrylase / cystathionine beta-synthase: NAS2_0810.
  Thiosulfate => Tetrathionate. 2 Thiosulfate + Decylubiquinone <=> Tetrathionate + Decylubiquinol (R07177, EC 1.8.5.2). Catalysed by thiosulfate dehydrogenase (quinone) small subunit: NAS2_1287; thiosulfate dehydrogenase (quinone) large subunit: NAS2_1288.
  Sulfur => Hydrogen sulfide. Sulfur + Reduced acceptor <=> Hydrogen sulfide + Acceptor (R03533). Catalysed by sulfur reductase molybdopterin subunit: NAS2_1542; sulfur reductase FeS subunit: NAS2_1541; sulfur reductase membrane anchor: NAS2_1540.
  O-Succinyl-L-homoserine + Hydrogen sulfide => Succinate + L-Homocysteine. O-Succinyl-L-homoserine + Hydrogen sulfide <=> L-Homocysteine + Succinate (R01288, EC 2.5.1.48). Catalysed by cystathionine gamma-synthase: NAS2_0645.
  Tetrathionate => Thiosulfate. Tetrathionate + 2 e- <=> 2 Thiosulfate (R10150). Catalysed by tetrathionate reductase subunit B: NAS2_0980.
  Sulfur => Hydrogen sulfide. Hydrogen sulfide + NAD+ <=> Sulfur + NADH + H+ (R10419, EC 1.8.1.18). Catalysed by CoA-dependent NAD(P)H sulfur oxidoreductase: NAS2_0463.
  Sulfur => Hydrogen sulfide. Hydrogen sulfide + NADP+ <=> Sulfur + NADPH + H+ (R10438, EC 1.8.1.18). Catalysed by CoA-dependent NAD(P)H sulfur oxidoreductase: NAS2_0463.

Other genes on the map:
  NAS2_0605: Tetrathionate reductase subunit

Modules complete in this genome:
  Sulfur reduction, sulfur => sulfide (M00986)
